Protein lipoylation via endogenous pathway in Oryza glumipatula

Class: Protein modification. Proteins placed by automatic annotation (unreviewed entries).

Sub-pathway: protein N(6)-(lipoyl)lysine from octanoyl-[acyl-carrier-protein]
Step 1 of 2: lipoyl(octanoyl) transferase (EC 2.3.1.181). Genes: OGLUM12G19350 (A0A0E0BUT1)
  octanoyl-[ACP] + L-lysyl-[protein] = N(6)-octanoyl-L-lysyl-[protein] + holo-[ACP] + H(+) [RHEA:17665]
Step 2 of 2: lipoyl synthase (EC 2.8.1.8). Genes: LIP1P (A0A0D9YFH2), LIP1 (A0A0D9ZLL2)
  [[Fe-S] cluster scaffold protein carrying a second [4Fe-4S](2+) cluster] + N(6)-octanoyl-L-lysyl-[protein] + 2 oxidized [2Fe-2S]-[ferredoxin] + 2 S-adenosyl-L-methionine + 4 H(+) = [[Fe-S] cluster scaffold protein] + N(6)-[(R)-dihydrolipoyl]-L-lysyl-[protein] + 4 Fe(3+) + 2 hydrogen sulfide + 2 5'-deoxyadenosine + 2 L-methionine + 2 reduced [2Fe-2S]-[ferredoxin] [RHEA:16585]

Not placed at a step:
Other members. Genes: OGLUM03G15670 (A0A0D9Z6J4)
